Pathway: Cyanoamino acid metabolism - Kwoniella shandongensis
KEGG pathway ksn00460
Organism: Kwoniella shandongensis (Eukaryotes > Fungi > Basidiomycetes > Tremellomycetes)
Genes are placed on KEGG's reference pathway by orthology. The organism may not use every step.
Only part of this genome's gene assignments is listed here.
Class: Metabolism > Metabolism of other amino acids

[Reactions]
- Formamide => Ammonia. Formamide + H2O <=> Formate + Ammonia (R00524, EC 3.5.1.49). Catalysed by formamidase: CI109_106666 (43591695).
- 3-Cyano-L-alanine => gamma-Glutamyl-beta-cyanoalanine. 3-Cyano-L-alanine + L-Glutamate <=> gamma-Glutamyl-beta-cyanoalanine + H2O (R03970, EC 2.3.2.2). Catalysed by gamma-glutamyltranspeptidase / glutathione hydrolase: CI109_107152 (43587735), CI109_102365 (43588615), CI109_104327 (43589575); gamma-glutamyltranspeptidase / glutathione hydrolase / leukotriene-C4 hydrolase: CI109_106555 (43588037).
- 3-Aminopropiononitrile => gamma-Glutamyl-beta-aminopropiononitrile. 3-Aminopropiononitrile + L-Glutamate <=> gamma-Glutamyl-beta-aminopropiononitrile + H2O (R03971, EC 2.3.2.2). Catalysed by gamma-glutamyltranspeptidase / glutathione hydrolase: CI109_107152, CI109_102365, CI109_104327; gamma-glutamyltranspeptidase / glutathione hydrolase / leukotriene-C4 hydrolase: CI109_106555.
- Dhurrin => (S)-4-Hydroxymandelonitrile. Dhurrin + H2O <=> (S)-4-Hydroxymandelonitrile + beta-D-Glucose (R10035, EC 3.2.1.21). Catalysed by beta-glucosidase: CI109_107414 (43589954); beta-glucosidase: CI109_103625 (43585984), CI109_104964 (43591970).
- Glycine <=> L-Serine. 5,10-Methylenetetrahydrofolate + Glycine + H2O <=> Tetrahydrofolate + L-Serine (R00945, EC 2.1.2.1). Catalysed by glycine hydroxymethyltransferase: CI109_105964 (43589286).
- Prunasin => Mandelonitrile. Prunasin + H2O <=> Mandelonitrile + D-Glucose (R02558, EC 3.2.1.21). Catalysed by beta-glucosidase: CI109_107414; beta-glucosidase: CI109_103625, CI109_104964.
- Amygdalin => Prunasin. Prunasin + D-Glucose <=> Amygdalin + H2O (R02985, EC 3.2.1.21). Catalysed by beta-glucosidase: CI109_107414; beta-glucosidase: CI109_103625, CI109_104964.
- Lotaustralin => (2R)-2-Hydroxy-2-methylbutanenitrile. Lotaustralin + H2O <=> (2R)-2-Hydroxy-2-methylbutanenitrile + beta-D-Glucose (R10039, EC 3.2.1.21). Catalysed by beta-glucosidase: CI109_107414; beta-glucosidase: CI109_103625, CI109_104964.
- Linamarin => Acetone cyanohydrin. Linamarin + H2O <=> Acetone cyanohydrin + beta-D-Glucose (R10040, EC 3.2.1.21). Catalysed by beta-glucosidase: CI109_107414; beta-glucosidase: CI109_103625, CI109_104964.
